UMP biosynthesis via de novo pathway in Butyrivibrio hungatei

Class: Pyrimidine metabolism. Proteins placed by automatic annotation (unreviewed entries).

Sub-pathway: (S)-dihydroorotate from bicarbonate
Step 1 of 3: carbamoyl-phosphate synthase (glutamine-hydrolyzing) (EC 6.3.5.5); glutaminase (EC 3.5.1.2). Genes: carA (bhn_I1936, A0A1D9P375), carA (SAMN02910451_02635, A0A1G5FZA4)
  hydrogencarbonate + L-glutamine + 2 ATP + H2O = carbamoyl phosphate + L-glutamate + 2 ADP + phosphate + 2 H(+) [RHEA:18633]
  L-glutamine + H2O = L-glutamate + NH4(+) [RHEA:15889]
Step 1 of 3: carbamoyl-phosphate synthase (glutamine-hydrolyzing) (EC 6.3.5.5); carbamoyl-phosphate synthase (ammonia) (EC 6.3.4.16). Genes: carB (bhn_I1935, A0A1D9P2Z2), carB (SAMN02910451_02636, A0A1G5FYW6)
  hydrogencarbonate + L-glutamine + 2 ATP + H2O = carbamoyl phosphate + L-glutamate + 2 ADP + phosphate + 2 H(+) [RHEA:18633]
  hydrogencarbonate + NH4(+) + 2 ATP = carbamoyl phosphate + 2 ADP + phosphate + 2 H(+) [RHEA:18029]
Step 2 of 3: aspartate carbamoyltransferase (EC 2.1.3.2). Genes: pyrB (bhn_I1626, A0A1D9P2D6), pyrB (SAMN02910451_00603, A0A1G5B9J9)
  carbamoyl phosphate + L-aspartate = N-carbamoyl-L-aspartate + phosphate + H(+) [RHEA:20013]
Step 3 of 3: dihydroorotase (EC 3.5.2.3). Genes: pyrC (bhn_I2612, A0A1D9P5M6), pyrC (SAMN02910451_02316, A0A1G5FA50)
  (S)-dihydroorotate + H2O = N-carbamoyl-L-aspartate + H(+) [RHEA:24296]

Sub-pathway: orotate from (S)-dihydroorotate (NAD(+) route)
Step 1 of 1: dihydroorotate dehydrogenase (NAD(+)) (EC 1.3.1.14). Genes: pyrD (bhn_I2610, A0A1D9P585), pyrD (SAMN02910451_02319, A0A1G5FA66)
  (S)-dihydroorotate + NAD(+) = orotate + NADH + H(+) [RHEA:13513]
  (S)-dihydroorotate + A = orotate + AH2 [RHEA:18073]

Sub-pathway: UMP from orotate
Step 1 of 2: orotate phosphoribosyltransferase (EC 2.4.2.10). Genes: pyrE (bhn_I0735, A0A1D9NZW3), pyrE (SAMN02910451_00317, A0A1G5AK62)
  orotidine 5'-phosphate + diphosphate = orotate + 5-phospho-alpha-D-ribose 1-diphosphate [RHEA:10380]
Step 2 of 2: orotidine-5'-phosphate decarboxylase (EC 4.1.1.23). Genes: pyrF (bhn_I0734, A0A1D9NZH4), pyrF (SAMN02910451_00319, A0A1G5AK86)
  orotidine 5'-phosphate + H(+) = UMP + CO2 [RHEA:11596]

Not placed at a step:
Other members. Genes: pyrK (bhn_I2611, A0A1D9P583), pyrK (SAMN02910451_02318, A0A1G5FAB5)
